A KEGG organism pathway
Organism: Malaciobacter canalis (Prokaryotes > Bacteria > Campylobacterota > Malaciobacter)
The steps and any description are KEGG's general ones. This genome's genes are matched to them by orthology.

[Reactions]
5-Oxopentanoate <=> Glutarate. 5-Oxopentanoate + NAD+ + H2O <=> Glutarate + NADH + H+ (R02401, EC 1.2.1.20). Catalysed by succinate-semialdehyde dehydrogenase / glutarate-semialdehyde dehydrogenase: gabD (ACAN_1694).
(S)-2-Hydroxyglutarate => 2-Oxoglutarate. (S)-2-Hydroxyglutarate + Quinone <=> 2-Oxoglutarate + Hydroquinone (R12217, EC 1.1.5.13). Catalysed by (S)-2-hydroxyglutarate dehydrogenase: ACAN_0508.
Enzyme N6-(dihydrolipoyl)lysine => Enzyme N6-(lipoyl)lysine. Enzyme N6-(dihydrolipoyl)lysine + NAD+ <=> Enzyme N6-(lipoyl)lysine + NADH + H+ (R07618, EC 1.8.1.4). Catalysed by dihydrolipoyl dehydrogenase: lpdA (ACAN_1774).

Name of this pathway: Lysine degradation - Malaciobacter canalis
KEGG pathway acaa00310
Class: Metabolism > Amino acid metabolism
